# Caffeine metabolism - Drosophila ananassae
KEGG pathway dan00232
Organism: Drosophila ananassae (Eukaryotes > Animals > Insects > Diptera)
Genes are placed on KEGG's reference pathway by orthology. The organism may not use every step.
Class: Metabolism > Biosynthesis of other secondary metabolites

[Reactions]
* 1-Methylxanthine => 1-Methyluric acid. 1-Methylxanthine + H2O + Oxygen <=> 1-Methyluric acid + Hydrogen peroxide (R07942, EC 1.17.3.2). Catalysed by xanthine dehydrogenase/oxidase: 6499278, AOX3 (6499279), 6499281, 6499282, AOX1 (6499283), ry (6507958).
* 1,3,7-Trimethyluric acid => 3,6,8-Trimethylallantoin. 1,3,7-Trimethyluric acid + Oxygen + 2 H2O <=> 3,6,8-Trimethylallantoin + CO2 + Hydrogen peroxide (R07981, EC 1.7.3.3). Catalysed by urate oxidase: Uro (6498135).
* 1,7-Dimethylxanthine => 1,7-Dimethyluric acid. 1,7-Dimethylxanthine + Oxygen + H2O <=> 1,7-Dimethyluric acid + Hydrogen peroxide (R07977, EC 1.17.3.2). Catalysed by xanthine dehydrogenase/oxidase: 6499278, AOX3, 6499281, 6499282, AOX1, ry.
* Theobromine => 3,7-Dimethyluric acid. Theobromine + H2O + Oxygen <=> 3,7-Dimethyluric acid + Hydrogen peroxide (R07978, EC 1.17.3.2). Catalysed by xanthine dehydrogenase/oxidase: 6499278, AOX3, 6499281, 6499282, AOX1, ry.
* 7-Methylxanthine => 7-Methyluric acid. 7-Methylxanthine + Oxygen + H2O <=> 7-Methyluric acid + Hydrogen peroxide (R07979, EC 1.17.3.2). Catalysed by xanthine dehydrogenase/oxidase: 6499278, AOX3, 6499281, 6499282, AOX1, ry.
